Organism: Gymnodraco acuticeps. Proteins placed by automatic annotation (unreviewed entries).

Member: trimethyllysine dioxygenase (EC 1.14.11.8). Genes: tmlhe (A0A6P8W4M0)
  N(6),N(6),N(6)-trimethyl-L-lysine + 2-oxoglutarate + O2 = (3S)-3-hydroxy-N(6),N(6),N(6)-trimethyl-L-lysine + succinate + CO2 [RHEA:14181]
Member: gamma-butyrobetaine dioxygenase (EC 1.14.11.1). Genes: bbox1 (A0A6P8UIF8)
  4-(trimethylamino)butanoate + 2-oxoglutarate + O2 = carnitine + succinate + CO2 [RHEA:24028]

Pathway: carnitine biosynthesis (amine and polyamine biosynthesis) in Gymnodraco acuticeps.
